Nitrate reduction (assimilation) in Antricoccus suffuscus

Class: Nitrogen metabolism. Proteins placed by automatic annotation (unreviewed entries).

Member: assimilatory sulfite reductase (ferredoxin) (EC 1.8.7.1). Genes: CLV47_101412 (A0A2T1A6R6)
  hydrogen sulfide + 6 oxidized [2Fe-2S]-[ferredoxin] + 3 H2O = sulfite + 6 reduced [2Fe-2S]-[ferredoxin] + 7 H(+) [RHEA:23132]
